Organism: Candidatus Kurthia intestinigallinarum. Proteins placed by automatic annotation (unreviewed entries).

Other members. Genes: QI30_09985 (A0A433RSZ5)

Pathway: butanoate metabolism (lipid metabolism) in Candidatus Kurthia intestinigallinarum.
